Organism: Paenilisteria riparia FSL S10-1204. Proteins placed by automatic annotation (unreviewed entries).

Sub-pathway: dimethylallyl diphosphate from (2E)-4-hydroxy-3-methylbutenyl diphosphate
Step 1 of 1: 4-hydroxy-3-methylbut-2-enyl diphosphate reductase (EC 1.17.7.4). Genes: ispH (PRIP_03593, W7D3D8)
  isopentenyl diphosphate + 2 oxidized [2Fe-2S]-[ferredoxin] + H2O = (2E)-4-hydroxy-3-methylbut-2-enyl diphosphate + 2 reduced [2Fe-2S]-[ferredoxin] + 2 H(+) [RHEA:24488]
  dimethylallyl diphosphate + 2 oxidized [2Fe-2S]-[ferredoxin] + H2O = (2E)-4-hydroxy-3-methylbut-2-enyl diphosphate + 2 reduced [2Fe-2S]-[ferredoxin] + 2 H(+) [RHEA:24825]

Pathway: dimethylallyl diphosphate biosynthesis (isoprenoid biosynthesis) in Paenilisteria riparia FSL S10-1204.
